# GAK
Organism: Homo sapiens
Evidence: text mining, prediction, high-throughput screens or automatic expansion of pathway diagrams; not curated as such by hand
Identifier: O14976
Protein name: Cyclin-G-associated kinase

Text-mined or predicted regulation:
Transcription factors without a cited paper, each regulates transcription of GAK: CEBPA, CTCF, E2F1, E2F4, EGR1, ETS1, FOS, FOXA1, HNF4A, SPI1 [PAZAR, DoRothEA confidence D]; HSF1, TCF3 [ARACNe-GTEx, ReMap, DoRothEA confidence C]; KDM5B, MAF, MBD2, NR2F1, NR4A1, RELB [ReMap, DoRothEA confidence D]; MYC [RegNetwork, TRED, DoRothEA confidence D]; STAT1 [JASPAR, PAZAR, DoRothEA confidence C]; STAT5A [HOCOMOCO, ReMap, DoRothEA confidence C]; THAP1 [JASPAR, ReMap, DoRothEA confidence C]; ZNF263 [PAZAR, ReMap, DoRothEA confidence B]